A KEGG organism pathway
Organism: Empedobacter haloabium (Prokaryotes > Bacteria > Betaproteobacteria > unclassified Telluria group)
Projected from a reference pathway through KEGG orthologs, so not all of it need apply to this organism.

Reaction sequence 1 (genes listed for only part of it):
1. Geranylgeranyl diphosphate => Prephytoene diphosphate. 2 Geranylgeranyl diphosphate <=> Diphosphate + Prephytoene diphosphate (R02065, EC 2.5.1.32). Catalysed by 15-cis-phytoene synthase: hpnD (E7V67_013725), crtB (E7V67_025145).
2. Prephytoene diphosphate => 15-cis-Phytoene. Prephytoene diphosphate <=> Diphosphate + 15-cis-Phytoene (R04218, EC 2.5.1.32). Catalysed by 15-cis-phytoene synthase: hpnD, crtB.
3. 15-cis-Phytoene => 15,9'-dicis-Phytofluene. Reaction R09653. No gene is listed for this step.
4. 15,9'-dicis-Phytofluene => 9,15,9'-tricis-zeta-Carotene. Reaction R09654. No gene is listed for this step.
5. 9,15,9'-tricis-zeta-Carotene => 9,9'-dicis-zeta-Carotene. Reaction R09655. No gene is listed for this step.
6. 9,9'-dicis-zeta-Carotene => 7,9,9'-tricis-Neurosporene. Reaction R09656. No gene is listed for this step.
7. 7,9,9'-tricis-Neurosporene => 7,9,7',9'-tetracis-Lycopene. Reaction R09658. No gene is listed for this step.
8. 7,9,7',9'-tetracis-Lycopene => Lycopene. Reaction R07512. No gene is listed for this step.
9. From the product of step 2: 15-cis-Phytoene => all-trans-Phytofluene. 15-cis-Phytoene + Acceptor <=> all-trans-Phytofluene + Reduced acceptor (R09692, EC 1.3.99.28, 1.3.99.29, 1.3.99.31). Catalysed by phytoene desaturase: E7V67_025150.
10. all-trans-Phytofluene => all-trans-zeta-Carotene. all-trans-Phytofluene + Acceptor <=> all-trans-zeta-Carotene + Reduced acceptor (R04787, EC 1.3.99.28, 1.3.99.29, 1.3.99.31). Catalysed by phytoene desaturase: E7V67_025150.
11. all-trans-zeta-Carotene => all-trans-Neurosporene. all-trans-zeta-Carotene + Reduced acceptor + Oxygen <=> all-trans-Neurosporene + 2 H2O + Acceptor (R04798, EC 1.3.99.26, 1.3.99.28, 1.3.99.31). Catalysed by phytoene desaturase: E7V67_025150.
12. all-trans-Neurosporene => Lycopene. all-trans-Neurosporene + Reduced acceptor + Oxygen <=> Lycopene + Acceptor + 2 H2O (R04800, EC 1.3.99.26, 1.3.99.31). Catalysed by phytoene desaturase: E7V67_025150.

Reaction sequence 2:
1. Lycopene <=> gamma-Carotene (R05341, EC 5.5.1.19). Catalysed by lycopene beta-cyclase: crtY (E7V67_025155).
2. gamma-Carotene <=> beta-Carotene (R03824, EC 5.5.1.19). Catalysed by lycopene beta-cyclase: crtY.
3. beta-Carotene => beta-Cryptoxanthin. beta-Carotene + 2 Reduced ferredoxin + H+ + Oxygen <=> beta-Cryptoxanthin + 2 Oxidized ferredoxin + H2O (R07558, EC 1.14.15.24). Catalysed by beta-carotene 3-hydroxylase: E7V67_025140.
4. beta-Cryptoxanthin => Zeaxanthin. beta-Cryptoxanthin + 2 Reduced ferredoxin + H+ + Oxygen <=> Zeaxanthin + 2 Oxidized ferredoxin + H2O (R07559, EC 1.14.15.24). Catalysed by beta-carotene 3-hydroxylase: E7V67_025140.

Reaction sequence 3 (genes listed for only part of it):
1. Lycopene => delta-Carotene. Reaction R06963. No gene is listed for this step.
2. delta-Carotene <=> alpha-Carotene (R06962, EC 5.5.1.19). Catalysed by lycopene beta-cyclase: crtY.
3. alpha-Carotene => Zeinoxanthin. alpha-Carotene + 2 Reduced ferredoxin + H+ + Oxygen <=> Zeinoxanthin + 2 Oxidized ferredoxin + H2O (R07530, EC 1.14.15.24). Catalysed by beta-carotene 3-hydroxylase: E7V67_025140.
4. Zeinoxanthin => Lutein. Reaction R07531. No gene is listed for this step.

Further reactions:
  Canthaxanthin => Phoenicoxanthin. Canthaxanthin + 2 Reduced ferredoxin + H+ + Oxygen <=> Phoenicoxanthin + 2 Oxidized ferredoxin + H2O (R07568, EC 1.14.15.24). Catalysed by beta-carotene 3-hydroxylase: E7V67_025140.
  Phoenicoxanthin => Astaxanthin. Phoenicoxanthin + 2 Reduced ferredoxin + H+ + Oxygen <=> Astaxanthin + 2 Oxidized ferredoxin + H2O (R07572, EC 1.14.15.24). Catalysed by beta-carotene 3-hydroxylase: E7V67_025140.
  Prephytoene diphosphate => 15-cis-Phytoene. Prephytoene diphosphate <=> all-trans-Phytoene + Diphosphate (R07270, EC 2.5.1.32). Catalysed by 15-cis-phytoene synthase: hpnD, crtB.
  all-trans-Neurosporene <=> beta-Zeacarotene (R04801, EC 5.5.1.19). Catalysed by lycopene beta-cyclase: crtY.
  beta-Zeacarotene <=> 7,8-Dihydro-beta-carotene (R07856, EC 5.5.1.19). Catalysed by lycopene beta-cyclase: crtY.
  alpha-Cryptoxanthin => Lutein. alpha-Cryptoxanthin + 2 Reduced ferredoxin + H+ + Oxygen <=> Lutein + 2 Oxidized ferredoxin + H2O (R07851, EC 1.14.15.24). Catalysed by beta-carotene 3-hydroxylase: E7V67_025140.
  Echinenone => 3'-Hydroxyechinenone. Echinenone + 2 Reduced ferredoxin + H+ + Oxygen <=> 3'-Hydroxyechinenone + 2 Oxidized ferredoxin + H2O (R07561, EC 1.14.15.24). Catalysed by beta-carotene 3-hydroxylase: E7V67_025140.
  3'-Hydroxyechinenone => Adonixanthin. 3'-Hydroxyechinenone + 2 Reduced ferredoxin + H+ + Oxygen <=> Adonixanthin + 2 Oxidized ferredoxin + H2O (R07569, EC 1.14.15.24). Catalysed by beta-carotene 3-hydroxylase: E7V67_025140.
  Echinenone => 3-Hydroxyechinenone. Echinenone + 2 Reduced ferredoxin + H+ + Oxygen <=> 3-Hydroxyechinenone + 2 Oxidized ferredoxin + H2O (R07562, EC 1.14.15.24). Catalysed by beta-carotene 3-hydroxylase: E7V67_025140.
  3-Hydroxyechinenone => Adonixanthin. 3-Hydroxyechinenone + 2 Reduced ferredoxin + H+ + Oxygen <=> Adonixanthin + 2 Oxidized ferredoxin + H2O (R07570, EC 1.14.15.24). Catalysed by beta-carotene 3-hydroxylase: E7V67_025140.
  Zeaxanthin => Zeaxanthin diglucoside. Zeaxanthin + 2 UDP-glucose <=> Zeaxanthin diglucoside + 2 UDP (R07574, EC 2.4.1.276). Catalysed by zeaxanthin glucosyltransferase: E7V67_025160.

This pathway is Carotenoid biosynthesis - Empedobacter haloabium.
KEGG pathway ehb00906
Class: Metabolism > Metabolism of terpenoids and polyketides

Modules complete in this genome:
  Lycopene biosynthesis, geranylgeranyl-PP => lycopene (M00097)
  Zeaxanthin biosynthesis, lycopene => beta-carotene => zeaxanthin (M01045)
